Pathway: Thiamine metabolism - Candidatus Brevifilum fermentans
KEGG pathway abat00730
Organism: Candidatus Brevifilum fermentans (Prokaryotes > Bacteria > Chloroflexota > Brevifilum)
The steps and any description are KEGG's general ones. This genome's genes are matched to them by orthology.
Only part of this genome's gene assignments is listed here.
Class: Metabolism > Metabolism of cofactors and vitamins

[Reactions]
- Thiamin monophosphate => Thiamine. Thiamin monophosphate + H2O <=> Thiamine + Orthophosphate (R02135, EC 3.1.3.100). Catalysed by ribosome biogenesis GTPase / thiamine phosphate phosphatase: rsgA (CFX1CAM_0294).
- Thiamine => Thiamin diphosphate. ATP + Thiamine <=> AMP + Thiamin diphosphate (R00619, EC 2.7.6.2). Catalysed by thiamine pyrophosphokinase: thiN (CFX1CAM_0506).
- Thiamin diphosphate => Thiamin monophosphate. Thiamin diphosphate + H2O <=> Thiamin monophosphate + Orthophosphate (R00615, EC 3.6.1.-). Catalysed by ribosome biogenesis GTPase / thiamine phosphate phosphatase: rsgA.
- Thiamin diphosphate => Thiamin triphosphate. Thiamin diphosphate + ADP <=> Thiamin triphosphate + AMP (R11319, EC 2.7.4.3). Catalysed by adenylate kinase: adk (CFX1CAM_0541).
- [Enzyme]-cysteine + L-Cysteine => [Enzyme]-S-sulfanylcysteine. [Enzyme]-cysteine + L-Cysteine <=> [Enzyme]-S-sulfanylcysteine + L-Alanine (R07460, EC 2.8.1.7). Catalysed by cysteine desulfurase: iscS (CFX1CAM_1958).
